Protoheme biosynthesis in Corynebacterium incognitum

Class: Porphyrin-containing compound metabolism. Proteins placed by automatic annotation (unreviewed entries).

Member: coproporphyrinogen III oxidase (coproporphyrin-forming) (EC 1.3.3.15). Genes: H0194_07030 (A0A7G7CMM4)
  coproporphyrinogen III + 3 O2 = coproporphyrin III + 3 H2O2 [RHEA:43436]
Member: coproporphyrin ferrochelatase (EC 4.99.1.9). Genes: cpfC (H0194_00440, A0A7G7CPR4)
  Fe-coproporphyrin III + 2 H(+) = coproporphyrin III + Fe(2+) [RHEA:49572]
